LPS lipid A biosynthesis in Cryobacterium adonitolivorans

Class: Bacterial outer membrane biogenesis. Proteins placed by automatic annotation (unreviewed entries).

Member: glucosamine-1-phosphate N-acetyltransferase (EC 2.3.1.157); UDP-N-acetylglucosamine diphosphorylase (EC 2.7.7.23). Genes: glmU (E3O42_01920, A0A4R8WEK0)
  alpha-D-glucosamine 1-phosphate + acetyl-CoA = N-acetyl-alpha-D-glucosamine 1-phosphate + CoA + H(+) [RHEA:13725]
  N-acetyl-alpha-D-glucosamine 1-phosphate + UTP + H(+) = UDP-N-acetyl-alpha-D-glucosamine + diphosphate [RHEA:13509]
